Photosynthesis > calvin cycle > ribulose-1,5-bisphosphat carboxylase/oxygenase (RuBisCo) activity > RuBisCo regulation
Solanum tuberosum, MapMan bin assignment (Mercator4 v7, UniTato)

Identifier: 1.2.1.3
Parent bin: Photosynthesis > calvin cycle > ribulose-1,5-bisphosphat carboxylase/oxygenase (RuBisCo) activity
Child terms with annotated genes: Photosynthesis > calvin cycle > ribulose-1,5-bisphosphat carboxylase/oxygenase (RuBisCo) activity > RuBisCo regulation > rbcL-mRNA stability factor *(MRL1) (1); 1 > 2 > 1 > 3 > 2 (2); 1 > 2 > 1 > 3 > 3 (1); Photosynthesis > calvin cycle > ribulose-1,5-bisphosphat carboxylase/oxygenase (RuBisCo) activity > RuBisCo regulation > ATP-dependent activase *(RCA) (2); Photosynthesis > calvin cycle > ribulose-1,5-bisphosphat carboxylase/oxygenase (RuBisCo) activity > RuBisCo regulation > RuBisCo inhibitor dephosphorylation (3)

Photosynthesis > calvin cycle > ribulose-1,5-bisphosphat carboxylase/oxygenase (RuBisCo) activity > RuBisCo regulation > rbcL-mRNA stability factor *(MRL1) (1):
- Soltu.DM.01G050610

1 > 2 > 1 > 3 > 2 (2):
Soltu.DM.05G000070 Soltu.DM.05G000080

1 > 2 > 1 > 3 > 3 (1):
- Soltu.DM.07G015080

Photosynthesis > calvin cycle > ribulose-1,5-bisphosphat carboxylase/oxygenase (RuBisCo) activity > RuBisCo regulation > ATP-dependent activase *(RCA) (2):
Soltu.DM.10G023180, Soltu.DM.10G020280

Photosynthesis > calvin cycle > ribulose-1,5-bisphosphat carboxylase/oxygenase (RuBisCo) activity > RuBisCo regulation > RuBisCo inhibitor dephosphorylation (3):
- Soltu.DM.06G029950
- Soltu.DM.11G003630
- Soltu.DM.03G025000
